Molybdopterin biosynthesis in Roseovarius albus

Class: Cofactor biosynthesis. Proteins placed by automatic annotation (unreviewed entries).

Member: molybdopterin synthase (EC 2.8.1.12). Genes: moaE (ROA7450_03890, A0A1X7A5D9)
  2 [molybdopterin-synthase sulfur-carrier protein]-C-terminal-Gly-aminoethanethioate + cyclic pyranopterin phosphate + H2O = molybdopterin + 2 [molybdopterin-synthase sulfur-carrier protein]-C-terminal Gly-Gly + 2 H(+) [RHEA:26333]
Member: molybdopterin molybdotransferase (EC 2.10.1.1). Genes: moeA_1 (ROA7450_01817, A0A1X6Z136), moeA_2 (ROA7450_03309, A0A1X6ZVS0)
  adenylyl-molybdopterin + molybdate = Mo-molybdopterin + AMP + H(+) [RHEA:35047]
Member: GTP 3',8-cyclase (EC 4.1.99.22). Genes: moaA_2 (ROA7450_02421, A0A1X6ZF27)
  GTP + AH2 + S-adenosyl-L-methionine = (8S)-3',8-cyclo-7,8-dihydroguanosine 5'-triphosphate + 5'-deoxyadenosine + L-methionine + A + H(+) [RHEA:49576]
Member: cyclic pyranopterin monophosphate synthase (EC 4.6.1.17). Genes: moaC (ROA7450_01816, A0A1X6Z240)
  (8S)-3',8-cyclo-7,8-dihydroguanosine 5'-triphosphate = cyclic pyranopterin phosphate + diphosphate [RHEA:49580]
Other members. Genes: moaB (ROA7450_00774, A0A1X6YI38), ROA7450_02370 (A0A1X6ZD31)
